A KEGG organism pathway
Organism: Pseudomonas taetrolens (Prokaryotes > Bacteria > other Gammaproteobacteria > Pseudomonas)
The steps and any description are KEGG's general ones. This genome's genes are matched to them by orthology.

Genes:
* ddl (NCTC10697_00863): D-alanine--D-alanine ligase [K01921; EC 6.3.2.4]
* dadX (NCTC10697_00078): alanine racemase [K01775; EC 5.1.1.1]
* murF_1 (NCTC10697_00857): UDP-N-acetylmuramoyl-tripeptide--D-alanyl-D-alanine ligase MurF [K01929; EC 6.3.2.10]
* mraY (NCTC10697_00858): phospho-N-acetylmuramoyl-pentapeptide-transferase [K01000; EC 2.7.8.13]
* murG (NCTC10697_00861): UDP-N-acetylglucosamine--N-acetylmuramyl-(pentapeptide) pyrophosphoryl-undecaprenol N-acetylglucosamine transferase MurG [K02563; EC 2.4.1.227]

This pathway is Vancomycin resistance - Pseudomonas taetrolens.
KEGG pathway ptae01502
Class: Human Diseases > Drug resistance: antimicrobial
